Adenosylcobalamin biosynthesis in Brevibacillus antibioticus

Class: Cofactor biosynthesis. Proteins placed by automatic annotation (unreviewed entries).

Sub-pathway: cob(II)yrinate a,c-diamide from sirohydrochlorin (anaerobic route)
Step 6 of 10: cobalt-precorrin-5B (C(1))-methyltransferase (EC 2.1.1.195). Genes: cbiD (E8L90_16570, A0A4U2YF15)
  Co-precorrin-5B + S-adenosyl-L-methionine = Co-precorrin-6A + S-adenosyl-L-homocysteine [RHEA:26285]
Step 10 of 10: cobyrinate a,c-diamide synthase (glutamine-hydrolyzing) (EC 6.3.5.11). Genes: cbiA (E8L90_16545, A0A4V5TIX2)
  cob(II)yrinate + 2 L-glutamine + 2 ATP + 2 H2O = cob(II)yrinate a,c diamide + 2 L-glutamate + 2 ADP + 2 phosphate + 2 H(+) [RHEA:26289]

Sub-pathway: adenosylcobalamin from cob(II)yrinate a,c-diamide
Step 2 of 7: corrinoid adenosyltransferase (EC 2.5.1.17). Genes: E8L90_17615 (A0A4V5TJ83)
  2 cob(II)yrinate a,c diamide + reduced [electron-transfer flavoprotein] + 2 ATP = 2 adenosylcob(III)yrinate a,c-diamide + 2 triphosphate + oxidized [electron-transfer flavoprotein] + 3 H(+) [RHEA:11528]
  2 cob(II)alamin + reduced [electron-transfer flavoprotein] + 2 ATP = 2 adenosylcob(III)alamin + 2 triphosphate + oxidized [electron-transfer flavoprotein] + 3 H(+) [RHEA:28671]
Step 5 of 7: adenosylcobinamide-phosphate guanylyltransferase (EC 2.7.7.62); adenosylcobinamide kinase (EC 2.7.1.156). Genes: cobU (E8L90_03620, A0A4U2Y2E9)
  adenosylcob(III)inamide phosphate + GTP + H(+) = adenosylcob(III)inamide-GDP + diphosphate [RHEA:22712]
  adenosylcob(III)inamide + GTP = adenosylcob(III)inamide phosphate + GDP + H(+) [RHEA:15765]
  adenosylcob(III)inamide + ATP = adenosylcob(III)inamide phosphate + ADP + H(+) [RHEA:15769]
Step 5 of 7: adenosylcobinamide-phosphate guanylyltransferase (EC 2.7.7.62); adenosylcobinamide kinase (EC 2.7.1.156). Genes: cobU (E8L90_16610, A0A4U2Y9Q2)
  adenosylcob(III)inamide phosphate + GTP + H(+) = adenosylcob(III)inamide-GDP + diphosphate [RHEA:22712]
  adenosylcob(III)inamide + ATP = adenosylcob(III)inamide phosphate + ADP + H(+) [RHEA:15769]
  adenosylcob(III)inamide + GTP = adenosylcob(III)inamide phosphate + GDP + H(+) [RHEA:15765]
Step 7 of 7: adenosylcobinamide-GDP ribazoletransferase (EC 2.7.8.26). Genes: cobS (E8L90_16605, A0A4U2Y9M5)
  alpha-ribazole 5'-phosphate + adenosylcob(III)inamide-GDP = adenosylcob(III)alamin 5'-phosphate + GMP + H(+) [RHEA:23560]
  alpha-ribazole + adenosylcob(III)inamide-GDP = adenosylcob(III)alamin + GMP + H(+) [RHEA:16049]

Not placed at a step:
Member: threonine-phosphate decarboxylase (EC 4.1.1.81). Genes: E8L90_16615 (A0A4U2Y8I3)
  O-phospho-L-threonine + H(+) = (R)-1-aminopropan-2-yl phosphate + CO2 [RHEA:11492]
Other members. Genes: E8L90_16575 (A0A4U2Y8G0), cobI (E8L90_16560, A0A4U2Y8H5), cbiE (E8L90_16565, A0A4U2Y8L6), cobK (E8L90_16580, A0A4U2Y8M9), cobM (E8L90_16555, A0A4U2Y9N8), cobQ (E8L90_16540, A0A4U2YAH6), cobD (E8L90_16595, A0A4U2YAI5), cobJ (E8L90_16590, A0A4U2YC46), cbiM (E8L90_28110, A0A4U2YDH8), cbiN (E8L90_28115, A0A4U2YDJ7)
